FAD biosynthesis in Neptunomonas concharum

Class: Cofactor biosynthesis. Proteins placed by automatic annotation (unreviewed entries).

Sub-pathway: FAD from FMN
Step 1 of 1: FAD synthase (EC 2.7.7.2); riboflavin kinase (EC 2.7.1.26). Genes: ribF (F0U83_15535, A0A5P1REF2)
  FMN + ATP + H(+) = FAD + diphosphate [RHEA:17237]
  riboflavin + ATP = FMN + ADP + H(+) [RHEA:14357]
